AGORA2 Fenollaria timonensis GD5: Exchange/demand reaction
Organism: Fenollaria timonensis GD5
119 reactions and 101 genes.

1. Demand for ATP, Cytosolic
   ATP + H2O → ADP + H+ + phosphate  (cytosol)
   MetaNetX MNXR892

2. DNA replication
   → DNA replication  (cytosol)
   Genes: (BN3004_RS07280 and BN3004_RS02180 and BN3004_RS07505 and BN3004_RS07960 and BN3004_RS05790 and (BN3004_RS03850 or BN3004_RS03770) and BN3004_RS02185 and BN3004_RS03245 and BN3004_RS02200 and BN3004_RS02205 and BN3004_RS07350 and BN3004_RS06325 and BN3004_RS06330 and BN3004_RS03090) or (BN3004_RS06895 or BN3004_RS06890) or BN3004_RS06365

3. Protein biosynthesis
   → Protein biosynthesis  (cytosol)
   Genes: (BN3004_RS07845 and BN3004_RS07150 and BN3004_RS07400 and BN3004_RS00080 and BN3004_RS00105 and BN3004_RS07495 and BN3004_RS00320 and BN3004_RS07660 and BN3004_RS03340 and BN3004_RS04415 and BN3004_RS03305 and BN3004_RS03365 and BN3004_RS03315 and BN3004_RS00295 and BN3004_RS03290 and BN3004_RS05670 and BN3004_RS07185 and BN3004_RS07450 and BN3004_RS00100 and BN3004_RS03285 and BN3004_RS03345 and BN3004_RS03410 and BN3004_RS04395 and BN3004_RS07040 and BN3004_RS05275 and BN3004_RS07210 and BN3004_RS05595 and BN3004_RS03375 and BN3004_RS03330 and BN3004_RS03335 and BN3004_RS03300 and BN3004_RS03325 and BN3004_RS07850 and BN3004_RS03350 and BN3004_RS03355 and BN3004_RS05870 and BN3004_RS06755 and BN3004_RS03555 and BN3004_RS03310 and BN3004_RS06715 and BN3004_RS01255 and BN3004_RS03360 and BN3004_RS05400 and BN3004_RS05270 and BN3004_RS04965 and BN3004_RS05825 and BN3004_RS03430 and BN3004_RS03385 and BN3004_RS07265 and BN3004_RS06915 and BN3004_RS06490 and BN3004_RS07330 and BN3004_RS03320 and BN3004_RS07275 and BN3004_RS03415 and BN3004_RS06405 and BN3004_RS03370 and BN3004_RS00125 and BN3004_RS00130 and BN3004_RS04435 and BN3004_RS01260 and BN3004_RS07310 and BN3004_RS01390 and BN3004_RS05820 and BN3004_RS03250 and BN3004_RS02165 and BN3004_RS03380 and BN3004_RS04440 and BN3004_RS03295 and BN3004_RS03420 and BN3004_RS07600) or BN3004_RS04445 or BN3004_RS05945 or BN3004_RS07940 or BN3004_RS04430

4. RNA transcription
   → RNA transcription  (cytosol)
   Genes: BN3004_RS01920 and BN3004_RS05560 and BN3004_RS06885 and BN3004_RS03425 and (BN3004_RS01275 or BN3004_RS01270) and (BN3004_RS01270 or BN3004_RS01275) and BN3004_RS07360 and BN3004_RS01925

Boundary reactions, cytosol, leaves the system: 2-(Hydroxymethyl)phenol.

Boundary reactions, extracellular space, both ways: 1,2-Diacyl-sn-glycerol (dioctadecanoyl, n-C18:0); meso-2,6-Diaminoheptanedioate; Acetate; N-acetyl-D-glucosamine; Adenosylcobalamin; S-Adenosyl-L-homocysteine; D-Alanyl-D-alanine; L-alanyl-L-aspartate; L-alanyl-L-glutamine; L-alanyl-L-glutamate; L-alanylglycine; L-alanyl-L-histidine; L-alanyl-L-leucine; L-alanyl-L-threonine; S-Adenosyl-L-methionine; D-Arabinose; Arbutin; L-arginine; L-asparagine; L-aspartate; Biotin; calcium(2+); Cob(I)alamin; Cadmium; cellobiose; L-cysteinylglycine; chorismate; Chloride; Carbon dioxide; Co2+; chromate; Cu2+; laurate; Fe2+; Fe3+; Folate; Formate; D-Fructose; D-Galactose; galactitol; D-Glucosamine; D-glucose; D-gluconate; L-glutamine; L-glutamate; Glycine; Glycyl-L-asparagine; Glycyl-L-aspartate; Glycerol 3-phosphate; Gly-Cys; Glycyl-L-glutamine; Glycyl-L-glutamate; Glycylleucine; Glycyl-L-methionine; Glycylphenylalanine; Glycylproline; Glycyl-L-tyrosine; proton; Water; Hg2+; L-histidine; L-isoleucine; Indole; potassium; Lactose; L-leucine; L-lysine; Maltose; D-Mannose; D-Methionine; L-methionine; L-methionyl-L-alanine; L-methionine-R-sulfoxide; L-Methionine Sulfoxide; magnesium; Mn2+; D-Mannitol; Sodium; Nicotinate; Ammonium; nickel; O2; Ornithine; Lead; L-phenylalanine; Protoheme; hydrogenphosphate; (R)-Pantothenate; Phosphonate; L-proline; Putrescine; Ubiquinone-8; D-ribose; Riboflavin; Salicin; D-glucitol; L-serine; Siroheme; sulfate; Spermidine; starch, structure 1 (1,6-{7[1,4-Glc], 4[1,4-Glc]}); starch, structure 2 (1,6-{2[1,4-Glc], [1,4-Glc]}); Sucrose; D-tagatose; Thiamin; L-threonine; Trehalose; L-tryptophan; L-tyrosine; uracil; L-valine; Zinc.

Boundary reactions, cytosol, both ways: Produced biomass; Peptidoglycan polymer (n-1 subunits).

Genes: BN3004_RS07280, BN3004_RS02180, BN3004_RS07505, BN3004_RS07960, BN3004_RS05790, BN3004_RS03850, BN3004_RS03770, BN3004_RS02185, BN3004_RS03245, BN3004_RS02200, BN3004_RS02205, BN3004_RS07350, BN3004_RS06325, BN3004_RS06330, BN3004_RS03090, BN3004_RS06895, BN3004_RS06890, BN3004_RS06365, BN3004_RS07845, BN3004_RS07150, BN3004_RS07400, BN3004_RS00080, BN3004_RS00105, BN3004_RS07495, BN3004_RS00320, BN3004_RS07660, BN3004_RS03340, BN3004_RS04415, BN3004_RS03305, BN3004_RS03365, BN3004_RS03315, BN3004_RS00295, BN3004_RS03290, BN3004_RS05670, BN3004_RS07185, BN3004_RS07450, BN3004_RS00100, BN3004_RS03285, BN3004_RS03345, BN3004_RS03410, BN3004_RS04395, BN3004_RS07040, BN3004_RS05275, BN3004_RS07210, BN3004_RS05595, BN3004_RS03375, BN3004_RS03330, BN3004_RS03335, BN3004_RS03300, BN3004_RS03325, BN3004_RS07850, BN3004_RS03350, BN3004_RS03355, BN3004_RS05870, BN3004_RS06755, BN3004_RS03555, BN3004_RS03310, BN3004_RS06715, BN3004_RS01255, BN3004_RS03360, BN3004_RS05400, BN3004_RS05270, BN3004_RS04965, BN3004_RS05825, BN3004_RS03430, BN3004_RS03385, BN3004_RS07265, BN3004_RS06915, BN3004_RS06490, BN3004_RS07330, BN3004_RS03320, BN3004_RS07275, BN3004_RS03415, BN3004_RS06405, BN3004_RS03370, BN3004_RS00125, BN3004_RS00130, BN3004_RS04435, BN3004_RS01260, BN3004_RS07310, BN3004_RS01390, BN3004_RS05820, BN3004_RS03250, BN3004_RS02165, BN3004_RS03380, BN3004_RS04440, BN3004_RS03295, BN3004_RS03420, BN3004_RS07600, BN3004_RS04445, BN3004_RS05945, BN3004_RS07940, BN3004_RS04430, BN3004_RS01920, BN3004_RS05560, BN3004_RS06885, BN3004_RS03425, BN3004_RS01275, BN3004_RS01270, BN3004_RS07360, BN3004_RS01925